# Butanoate metabolism - Sanguibacter sp. HDW7
KEGG pathway sanw00650
Organism: Sanguibacter sp. HDW7 (Prokaryotes > Bacteria > Actinomycetota > Sanguibacter)
Genes are placed on KEGG's reference pathway by orthology. The organism may not use every step.
Class: Metabolism > Carbohydrate metabolism

Reactions
* Acetyl-CoA <=> Acetoacetyl-CoA. 2 Acetyl-CoA <=> CoA + Acetoacetyl-CoA (R00238, EC 2.3.1.9). Catalysed by acetyl-CoA C-acetyltransferase: G7063_13505.
* Succinate semialdehyde => Succinate. Succinate semialdehyde + NAD+ + H2O <=> Succinate + NADH + H+ (R00713, EC 1.2.1.16). Catalysed by succinate-semialdehyde dehydrogenase / glutarate-semialdehyde dehydrogenase: G7063_03510, G7063_06195.
* Succinate semialdehyde => Succinate. Succinate semialdehyde + NADP+ + H2O <=> Succinate + NADPH + H+ (R00714, EC 1.2.1.16, 1.2.1.79). Catalysed by succinate-semialdehyde dehydrogenase / glutarate-semialdehyde dehydrogenase: G7063_03510, G7063_06195.
* Succinate <=> Fumarate. Quinone + Succinate <=> Hydroquinone + Fumarate (R02164, EC 1.3.5.1). Catalysed by succinate dehydrogenase flavoprotein subunit: G7063_04230, G7063_15050; succinate dehydrogenase iron-sulfur subunit: G7063_04225, G7063_15055; succinate dehydrogenase cytochrome b subunit: sdhC (G7063_04240), G7063_15045; succinate dehydrogenase membrane anchor subunit: G7063_04235.
* Pyruvate => Acetyl-CoA. Acetyl-CoA + Formate <=> CoA + Pyruvate (R00212, EC 2.3.1.54). Catalysed by formate C-acetyltransferase: G7063_08425.
* Pyruvate => (S)-2-Acetolactate. (S)-2-Acetolactate + CO2 <=> 2 Pyruvate (R00226, EC 2.2.1.6). Catalysed by acetolactate synthase I/II/III large subunit: G7063_10140; acetolactate synthase I/III small subunit: ilvN (G7063_10135).
* (R)-Acetoin <=> (R,R)-Butane-2,3-diol. (R,R)-Butane-2,3-diol + NAD+ <=> (R)-Acetoin + NADH + H+ (R02946, EC 1.1.1.4). Catalysed by (R,R)-butanediol dehydrogenase / meso-butanediol dehydrogenase / diacetyl reductase: G7063_01945.
* Diacetyl => (R)-Acetoin. (R)-Acetoin + NAD+ <=> Diacetyl + NADH + H+ (R02855, EC 1.1.1.303). Catalysed by (R,R)-butanediol dehydrogenase / meso-butanediol dehydrogenase / diacetyl reductase: G7063_01945.
* Butanal => Butanoyl-CoA. Butanal + CoA + NAD+ <=> Butanoyl-CoA + NADH + H+ (R01172, EC 1.2.1.10). Catalysed by acetaldehyde dehydrogenase / alcohol dehydrogenase: adhE (G7063_10595).
* meso-2,3-Butanediol <=> (S)-Acetoin. meso-2,3-Butanediol + NAD+ <=> (S)-Acetoin + NADH + H+ (R10504, EC 1.1.1.-). Catalysed by (R,R)-butanediol dehydrogenase / meso-butanediol dehydrogenase / diacetyl reductase: G7063_01945.
